Organism: Hordeum vulgare
Source: MapMan bin assignment (PLAZA 5.0)

Genes assigned to this bin (2):
- Horvu_MOREX_7H01G337200
- Horvu_MOREX_1H01G144600

MapMan bin: Protein homeostasis > ubiquitin-proteasome system > ubiquitin-fold protein conjugation > ubiquitin conjugation (ubiquitylation) > ubiquitin-ligase E3 activities > RING-domain E3 ligase activities > RING-H2-class ligase activities > ubiquitin protein ligase (RFI2)
Identifier: 19.2.2.1.4.3.3.6
Parent bin: Protein homeostasis > ubiquitin-proteasome system > ubiquitin-fold protein conjugation > ubiquitin conjugation (ubiquitylation) > ubiquitin-ligase E3 activities > RING-domain E3 ligase activities > RING-H2-class ligase activities
